Pathway: Ribosome - Leptotrichia mesophila
KEGG pathway lmes03010
Organism: Leptotrichia mesophila (Prokaryotes > Bacteria > Fusobacteriota > Leptotrichia)
Derived from the reference map by orthology, which does not show that the pathway is active here.
Only part of this genome's gene assignments is listed here.
Class: Genetic Information Processing > Translation

## Genes
rplA (AB8B23_01970): large subunit ribosomal protein L1 [K02863]
rplJ (AB8B23_01975): large subunit ribosomal protein L10 [K02864]
rplK (AB8B23_01965): large subunit ribosomal protein L11 [K02867]
rplN (AB8B23_00675): large subunit ribosomal protein L14 [K02874]
rplO (AB8B23_00720): large subunit ribosomal protein L15 [K02876]
rplP (AB8B23_00660): large subunit ribosomal protein L16 [K02878]
rplQ (AB8B23_02330): large subunit ribosomal protein L17 [K02879]
rplR (AB8B23_00705): large subunit ribosomal protein L18 [K02881]
rplT (AB8B23_05675): large subunit ribosomal protein L20 [K02887]
rplU (AB8B23_07110): large subunit ribosomal protein L21 [K02888]
rplV (AB8B23_00650): large subunit ribosomal protein L22 [K02890]
rplW (AB8B23_00635): large subunit ribosomal protein L23 [K02892]
rplX (AB8B23_00680): large subunit ribosomal protein L24 [K02895]
rpmA (AB8B23_07100): large subunit ribosomal protein L27 [K02899]
rpmB (AB8B23_10795): large subunit ribosomal protein L28 [K02902]
rpmC (AB8B23_00665): large subunit ribosomal protein L29 [K02904]
rplC (AB8B23_00625): large subunit ribosomal protein L3 [K02906]
rpmD (AB8B23_00715): large subunit ribosomal protein L30 [K02907]
AB8B23_01755: type B 50S ribosomal protein L31 [K02909]
rpmF (AB8B23_09370): large subunit ribosomal protein L32 [K02911]
rpmG (AB8B23_01945): large subunit ribosomal protein L33 [K02913]
rpmH (AB8B23_11980): large subunit ribosomal protein L34 [K02914]
rpmI (AB8B23_05670): large subunit ribosomal protein L35 [K02916]
rpmJ (AB8B23_02305): large subunit ribosomal protein L36 [K02919]
rplE (AB8B23_00685): large subunit ribosomal protein L5 [K02931]
rplL (AB8B23_01980): large subunit ribosomal protein L7/L12 [K02935]
rplI (AB8B23_09900): large subunit ribosomal protein L9 [K02939]
AB8B23_10180: S1 RNA-binding domain-containing protein [K02945]
rpsK (AB8B23_02315): small subunit ribosomal protein S11 [K02948]
rpsL (AB8B23_00600): small subunit ribosomal protein S12 [K02950]
rpsM (AB8B23_02310): small subunit ribosomal protein S13 [K02952]
rpsN (AB8B23_00690): small subunit ribosomal protein S14 [K02954]
rpsO (AB8B23_08990): small subunit ribosomal protein S15 [K02956]
rpsP (AB8B23_06000): small subunit ribosomal protein S16 [K02959]
rpsQ (AB8B23_00670): small subunit ribosomal protein S17 [K02961]
rpsR (AB8B23_00520): small subunit ribosomal protein S18 [K02963]
rpsS (AB8B23_00645): small subunit ribosomal protein S19 [K02965]
rpsB (AB8B23_04260): small subunit ribosomal protein S2 [K02967]
rpsC (AB8B23_00655): small subunit ribosomal protein S3 [K02982]
rpsD (AB8B23_02320): small subunit ribosomal protein S4 [K02986]
rpsE (AB8B23_00710): small subunit ribosomal protein S5 [K02988]
rpsF (AB8B23_00510): small subunit ribosomal protein S6 [K02990]
rpsG (AB8B23_00605): small subunit ribosomal protein S7 [K02992]
rpsH (AB8B23_00695): small subunit ribosomal protein S8 [K02994]
rpsI (AB8B23_08730): small subunit ribosomal protein S9 [K02996]
